Cell wall organisation
Arabidopsis thaliana, MapMan bin assignment (MapMan store resource 532)

Identifier: 21
Child terms with annotated genes: Cell wall organisation > cellulose (59); Cell wall organisation > Casparian strip formation (16); Cell wall organisation > hemicellulose (130); Cell wall organisation > pectin (241); Cell wall organisation > cell wall proteins (124); Cell wall organisation > cell wall hydroxycinnamic acids (5); Cell wall organisation > lignin (41); Cell wall organisation > callose (18); Cell wall organisation > sporopollenin (17); Cell wall organisation > cutin and suberin (78)

Cell wall organisation > cellulose (59):
AT1G16860 AT1G44120 AT1G45688 AT1G77460 AT1G78880 AT2G41451 AT2G41770 AT3G09570 AT3G57200 AT3G57420 AT5G06970 AT5G42090 AT5G42860 Cand6 Cand7 CEL2 CEL3 CEL5 CESA1 CESA10 CESA2 CESA4 CESA5 CESA6 CESA9
CEV1 COB COBL1 COBL10 COBL11 COBL2 COBL5 COBL6 COBL7 COBL8 CSI1 CTL2 FRA1 GH9A1 GH9A3 GH9B1 GH9B13 GH9B6 GH9C1 GH9C2 GH9C3 IRX1 IRX3 IRX6 KICP-02
KLCR1 KLCR2 KLCR3 KOB1 KOR2 POM1 SHV2 TED6 TED7

Cell wall organisation > Casparian strip formation (16):
- CASP1 (Uncharacterized protein family (UPF0497))
- GSO1 (Leucine-rich repeat transmembrane protein kinase)
- TPST (tyrosylprotein sulfotransferase)
- CASP2 (Uncharacterized protein family (UPF0497))
- AT1G07730 (Disease resistance-responsive (dirigent-like protein) family protein)
- RBOH F (respiratory burst oxidase protein F)
- AT1G14160 (Uncharacterized protein family (UPF0497))
- ESB1 (Disease resistance-responsive (dirigent-like protein) family protein)
- GSO2 (Leucine-rich repeat transmembrane protein kinase)
- AT2G16385 (aspartate carbamoyltransferase)
- AT1G61590 (Protein kinase superfamily protein)
- CASP5 (Uncharacterized protein family (UPF0497))
- CASP4 (Uncharacterized protein family (UPF0497))
- MYB36 (myb domain protein 36)
- AT4G34600 (uncharacterized protein)
- CASP3 (Uncharacterized protein family (UPF0497))

Cell wall organisation > hemicellulose (130):
- AT1G05170 (Galactosyltransferase family protein)
- AT1G08280 (Glycosyltransferase family 29 (sialyltransferase) family protein)
- AT1G10050 (glycosyl hydrolase family 10 protein / carbohydrate-binding domain-containing protein)
- AT1G11730 (Galactosyltransferase family protein)
- AT1G32930 (Galactosyltransferase family protein)
- AT1G33430 (Galactosyltransferase family protein)
- AT1G53290 (Galactosyltransferase family protein)
- AT1G70630 (Nucleotide-diphospho-sugar transferase family protein)
- AT1G71690 (glucuronoxylan 4-O-methyltransferase-like protein (DUF579))
- AT1G77810 (Galactosyltransferase family protein)
- AT2G22900 (Galactosyl transferase GMA12/MNN10 family protein)
- AT2G26100 (Galactosyltransferase family protein)
- AT2G29040 (Exostosin family protein)
- AT2G31990 (Exostosin family protein)
- AT2G32430 (Galactosyltransferase family protein)
- AT2G32750 (Exostosin family protein)
- AT2G37585 (Core-2/I-branching beta-1,6-N-acetylglucosaminyltransferase family protein)
- AT3G03210 (Pmr5/Cas1p GDSL/SGNH-like acyl-esterase family protein)
- AT3G10890 (Glycosyl hydrolase superfamily protein)
- AT3G10900 (Glycosyl hydrolase superfamily protein)
- AT3G14960 (Galactosyltransferase family protein)
- AT3G26430 (GDSL-like Lipase/Acylhydrolase superfamily protein)
- AT3G30540 (Glycosyl hydrolase superfamily protein)
- AT3G45940 (Glycosyl hydrolases family 31 protein)
- AT3G49880 (glycosyl hydrolase family protein 43)
- AT4G08160 (glycosyl hydrolase family 10 protein / carbohydrate-binding domain-containing protein)
- AT4G13990 (Exostosin family protein)
- AT4G26940 (Galactosyltransferase family protein)
- AT4G37690 (Galactosyl transferase GMA12/MNN10 family protein)
- AT5G15050 (Core-2/I-branching beta-1,6-N-acetylglucosaminyltransferase family protein)
- AT5G39990 (Core-2/I-branching beta-1,6-N-acetylglucosaminyltransferase family protein)
- AT5G41250 (Exostosin family protein)
- AT5G67540 (Arabinanase/levansucrase/invertase)
- ATCSLA09 (Nucleotide-diphospho-sugar transferases superfamily protein)
- ATCSLA15 (Nucleotide-diphospho-sugar transferases superfamily protein)
- ATCSLC08 (Glycosyl transferase family 2 protein)
- BGAL10 (beta-galactosidase 10)
- CSLA01 (cellulose synthase-like A01)
- CSLA02 (cellulose synthase-like A02)
- CSLA03 (cellulose synthase-like A3)
- CSLA07 (cellulose synthase like)
- CSLA10 (cellulose synthase-like A10)
- CSLA11 (cellulose synthase like A11)
- CSLA14 (cellulose synthase like A14)
- CSLC04 (Cellulose-synthase-like C4)
- CSLC12 (Cellulose-synthase-like C12)
- CSLC5 (Cellulose-synthase-like C5)
- CSLC6 (Cellulose-synthase-like C6)
- CSLD1 (cellulose synthase-like D1)
- CSLD2 (cellulose-synthase like D2)
- CSLD3 (cellulose synthase-like D3)
- CSLD4 (cellulose synthase like D4)
- CSLD5 (cellulose synthase-like D5)
- CSLD6 (cellulose synthase-like D6)
- DD46 (Galactosyltransferase family protein)
- ESK1 (trichome birefringence-like protein (DUF828))
- F8H (glucuronoxylan glucuronosyltransferase, putative)
- FRA8 (Exostosin family protein)
- FT1 (fucosyltransferase 1)
- FUC95A (1,2-alpha-L-fucosidase)
- FUT10 (fucosyltransferase 10)
- FUT2 (fucosyltransferase 2)
- FUT3 (fucosyltransferase 3)
- FUT4 (fucosyltransferase 4)
- FUT5 (fucosyltransferase 5)
- FUT6 (fucosyltransferase 6)
- FUT8 (fucosyltransferase 8)
- FUT9 (fucosyltransferase 9)
- FXG1 (alpha-fucosidase 1)
- GATL10 (galacturonosyltransferase-like 10)
- GATL2 (galacturonosyltransferase-like 2)
- GATL3 (galacturonosyltransferase-like 3)
- GATL4 (galacturonosyltransferase-like 4)
- GATL5 (galacturonosyltransferase 5)
- GATL6 (galacturonosyltransferase 6)
- GATL7 (galacturonosyltransferase-like 7)
- GT13 (galactosyltransferase 13)
- GT18 (glycosyltransferase 18)
- GUT1 (Exostosin family protein)
- GUT2 (Exostosin family protein)
- GXM2 (glucuronoxylan 4-O-methyltransferase-like protein (DUF579))
- GXM3 (glucuronoxylan 4-O-methyltransferase-like protein (DUF579))
- GXMT1 (glucuronoxylan 4-O-methyltransferase-like protein (DUF579))
- IRX14 (Nucleotide-diphospho-sugar transferases superfamily protein)
- IRX14-L (Nucleotide-diphospho-sugar transferases superfamily protein)
- IRX9 (Nucleotide-diphospho-sugar transferases superfamily protein)
- IRX9-L (Nucleotide-diphospho-sugar transferases superfamily protein)
- LGT8 (glucosyl transferase family 8)
- LGT9 (Nucleotide-diphospho-sugar transferases superfamily protein)
- MAN1 (Glycosyl hydrolase superfamily protein)
- MAN2 (Glycosyl hydrolase superfamily protein)
- MAN5 (Glycosyl hydrolase superfamily protein)
- MAN6 (Glycosyl hydrolase superfamily protein)
- MAN7 (Glycosyl hydrolase superfamily protein)
- MSR1 (O-fucosyltransferase family protein)
- MSR2 (O-fucosyltransferase family protein)
- MUR3 (Exostosin family protein)
- PARVUS (Nucleotide-diphospho-sugar transferases superfamily protein)
- PGSIP1 (plant glycogenin-like starch initiation protein 1)
- PGSIP2 (plant glycogenin-like starch initiation protein 2)
- PGSIP3 (plant glycogenin-like starch initiation protein 3)
- PGSIP4 (plant glycogenin-like starch initiation protein 4)
- PGSIP5 (plant glycogenin-like starch initiation protein 5)
- RHS8 (root hair specific 8)
- RWA1 (O-acetyltransferase family protein)
- RWA2 (O-acetyltransferase family protein)
- RWA3 (O-acetyltransferase family protein)
- RWA4 (O-acetyltransferase family protein)
- RXF12 (glycosyl hydrolase family 10 protein / carbohydrate-binding domain-containing protein)
- TBL23 (TRICHOME BIREFRINGENCE-LIKE 23)
- TBL24 (TRICHOME BIREFRINGENCE-LIKE 24)
- TBL25 (TRICHOME BIREFRINGENCE-LIKE 25)
- TBL26 (TRICHOME BIREFRINGENCE-LIKE 26)
- TBL27 (TRICHOME BIREFRINGENCE-LIKE 27)
- TBL28 (TRICHOME BIREFRINGENCE-LIKE 28)
- TBL3 (trichome birefringence-like protein (DUF828))
- TBL30 (trichome birefringence-like protein (DUF828))
- TBL31 (trichome birefringence-like protein (DUF828))
- TBL32 (TRICHOME BIREFRINGENCE-LIKE 32)
- TBL33 (TRICHOME BIREFRINGENCE-LIKE 33)
- TBL34 (TRICHOME BIREFRINGENCE-LIKE 34)
- TBL35 (TRICHOME BIREFRINGENCE-LIKE 35)
- XT1 (xylosyltransferase 1)
- XT2 (UDP-xylosyltransferase 2)
- XTH31 (xyloglucan endo-transglycosylase-related 8)
- XTH32 (xyloglucan endotransglucosylase/hydrolase 32)
- XXT3 (Galactosyl transferase GMA12/MNN10 family protein)
- XXT4 (Galactosyl transferase GMA12/MNN10 family protein)
- XXT5 (xyloglucan xylosyltransferase 5)
- XYL1 (alpha-xylosidase 1)

Cell wall organisation > pectin (241):
ADPG1, ARAD1, ARAD2, ASD1, ASD2, AT1G02810, AT1G04680, AT1G05070, AT1G05310, AT1G09550, AT1G11370, AT1G11590, AT1G11920, AT1G14020, AT1G14890, AT1G14970, AT1G17150, AT1G19900, AT1G23200, AT1G23205, AT1G28240, AT1G30350, AT1G35510, AT1G38065, AT1G38131,
AT1G43080, AT1G43090, AT1G43100, AT1G53040, AT1G57590, AT1G62760, AT1G62770, AT1G67750, AT1G70720, AT1G75620, AT1G78060, AT1G78400, AT2G01480, AT2G01610, AT2G02720, AT2G03280, AT2G15450, AT2G15460, AT2G15470, AT2G16730, AT2G19150, AT2G24290, AT2G26440, AT2G26450, AT2G26620,
AT2G32580, AT2G33160, AT2G36700, AT2G36710, AT2G37980, AT2G40310, AT2G45220, AT2G46930, AT2G47280, AT2G47550, AT2G47670, AT3G01270, AT3G02250, AT3G05610, AT3G05620, AT3G05910, AT3G06830, AT3G07010, AT3G07620, AT3G09405, AT3G09410, AT3G10720, AT3G17060, AT3G17130, AT3G19620,
AT3G24130, AT3G24230, AT3G24670, AT3G26370, AT3G26380, AT3G26610, AT3G27400, AT3G27980, AT3G36659, AT3G42180, AT3G43270, AT3G47380, AT3G47400, AT3G48820, AT3G49220, AT3G49720, AT3G53190, AT3G54100, AT3G60730, AT3G62060, AT3G62820, AT4G02300, AT4G02320, AT4G03930, AT4G04360,
AT4G13210, AT4G13710, AT4G13760, AT4G15980, AT4G19410, AT4G19420, AT4G20040, AT4G22090, AT4G24780, AT4G25250, AT4G25260, AT4G33230, AT59, AT5G03795, AT5G04310, AT5G04960, AT5G04970, AT5G06700, AT5G07410, AT5G07420, AT5G07430, AT5G09280, AT5G09700, AT5G09760, AT5G10560,
AT5G11130, AT5G15110, AT5G15740, AT5G18990, AT5G19730, AT5G20260, AT5G20740, AT5G20860, AT5G23870, AT5G25310, AT5G26670, AT5G26810, AT5G27870, AT5G35570, AT5G38610, AT5G45280, AT5G46930, AT5G46940, AT5G46950, AT5G46960, AT5G46970, AT5G48900, AT5G49180, AT5G51490, AT5G51500,
AT5G51520, AT5G55720, AT5G61680, AT5G62350, AT5G62360, AT5G63180, AT5G64640, AtkdsA1, ATKDSA2, ATPMEPCRB, ATPMEPCRC, ATPMEPCRD, BGAL1, BGAL11, BGAL12, BGAL14, BGAL15, BGAL16, BGAL17, BGAL2, BGAL3, BGAL4, BGAL5, BGAL7, BGAL8,
BGAL9, BXL1, BXL2, BXL3, CGR3, CKS, FRB1, GALS1, GALS2, GALS3, GAUT1, GAUT7, GAUT9, JP630, MGP2, MGP4, MUM2, NKS1, PE11, PG1, PG2, PGAZAT, PME1, PME2, PME3,
PME31, PME38, PME44, PME5, PME61, PME7, PMEI1, PMEI2, PMEPCRA, PMEPCRF, PMR5, PMR6, PPME1, QRT1, QRT2, QRT3, QUA1, QUA3, QUL1, QUL2, RGXT1, RGXT2, RGXT3, RHS12, RHS14,
SETH3, TBL1, TBL10, TBL11, TBL2, TBL4, TBL45, TBL5, TBL6, TSD2, UNE11, VGD1, VGDH1, VGDH2, XGD1, XYL4

Cell wall organisation > cell wall proteins (124):
- LRX1 (leucine-rich repeat/extensin 1)
- AT1G36150 (Bifunctional inhibitor/lipid-transfer protein/seed storage 2S albumin superfamily protein)
- AGP10 (arabinogalactan protein 10)
- AT2G47540 (Pollen Ole e 1 allergen and extensin family protein)
- AT1G55260 (Bifunctional inhibitor/lipid-transfer protein/seed storage 2S albumin superfamily protein)
- EXP3 (Barwin-like endoglucanases superfamily protein)
- EXPA23 (expansin A23)
- AT4G14815 (Bifunctional inhibitor/lipid-transfer protein/seed storage 2S albumin superfamily protein)
- AGP5 (arabinogalactan protein 5)
- LTPG2 (Bifunctional inhibitor/lipid-transfer protein/seed storage 2S albumin superfamily protein)
- EXPA11 (expansin 11)
- FLA1 (FASCICLIN-like arabinogalactan 1)
- AT5G25265 (Hyp O-arabinosyltransferase-like protein)
- AT3G57630 (exostosin family protein)
- EXPA24 (expansin A24)
- AT4G08670 (Bifunctional inhibitor/lipid-transfer protein/seed storage 2S albumin superfamily protein)
- FLA13 (FASCICLIN-like arabinogalactan protein 13 precursor)
- AT1G23720 (Proline-rich extensin-like family protein)
- PRP1 (proline-rich protein 1)
- AT2G48130 (Bifunctional inhibitor/lipid-transfer protein/seed storage 2S albumin superfamily protein)
- FLA12 (FASCICLIN-like arabinogalactan-protein 12)
- FLA18 (FASCICLIN-like arabinogalactan protein 18 precursor)
- EXLB1 (expansin-like B1)
- AGP18 (arabinogalactan protein 18)
- FLA16 (FASCICLIN-like arabinogalactan protein 16 precursor)
- EXPA5 (expansin A5)
- EXPA8 (expansin A8)
- AT4G28380 (Leucine-rich repeat (LRR) family protein)
- XEG113 (xyloglucanase 113)
- FLA14 (FASCICLIN-like arabinogalactan protein 14 precursor)
- AT5G53340 (Galactosyltransferase family protein)
- FLA2 (FASCICLIN-like arabinogalactan 2)
- FLA9 (FASCICLIN-like arabinoogalactan 9)
- AT1G74800 (Galactosyltransferase family protein)
- AGP2 (arabinogalactan protein 2)
- EXPA17 (expansin A17)
- FLA8 (FASCICLIN-like arabinogalactan protein 8)
- EXPA21 (expansin A21)
- EXT13 (proline-rich extensin-like family protein)
- EXLA3 (expansin-like A3)
- AT2G15880 (Leucine-rich repeat (LRR) family protein)
- EXPA18 (expansin A18)
- EXT12 (Proline-rich extensin-like family protein)
- AT2G25300 (Galactosyltransferase family protein)
- FLA6 (FASCICLIN-like arabinogalactan 6)
- FLA15 (FASCICLIN-like arabinogalactan protein 15 precursor)
- AT3G54580 (Proline-rich extensin-like family protein)
- FLA3 (FASCICLIN-like arabinogalactan protein 3 precursor)
- AT3G58550 (Bifunctional inhibitor/lipid-transfer protein/seed storage 2S albumin superfamily protein)
- EXPA15 (expansin A15)
- AGP26 (arabinogalactan protein 26)
- AT3G24480 (Leucine-rich repeat (LRR) family protein)
- AT5G06630 (proline-rich extensin-like family protein)
- AGP7 (arabinogalactan protein 7)
- AT2G28440 (proline-rich family protein)
- AT3G19020 (Leucine-rich repeat (LRR) family protein)
- AT5G60630 (uncharacterized protein)
- AT3G22800 (Leucine-rich repeat (LRR) family protein)
- EXP26 (expansin-A25 protein)
- EXLA1 (expansin-like A1)
- FLA11 (FASCICLIN-like arabinogalactan-protein 11)
- RRA3 (Nucleotide-diphospho-sugar transferase family protein)
- FLA10 (FASCICLIN-like arabinogalactan-protein 10)
- AT2G44290 (Bifunctional inhibitor/lipid-transfer protein/seed storage 2S albumin superfamily protein)
- AT5G09370 (Bifunctional inhibitor/lipid-transfer protein/seed storage 2S albumin superfamily protein)
- AT2G25260 (Hyp O-arabinosyltransferase-like protein)
- AT4G21060 (Galactosyltransferase family protein)
- EXPB3 (expansin B3)
- FLA7 (FASCICLIN-like arabinoogalactan 7)
- EXPA14 (expansin A14)
- EXPA10 (expansin A10)
- EXPB1 (expansin B1)
- AT3G28550 (Proline-rich extensin-like family protein)
- EXPA13 (expansin A13)
- EXPA22 (expansin A22)
- FLA20 (putative fasciclin-like arabinogalactan protein 20)
- LRX3 (Leucine-rich repeat (LRR) family protein)
- AT2G27130 (Bifunctional inhibitor/lipid-transfer protein/seed storage 2S albumin superfamily protein)
- EXLA2 (expansin-like A2)
- AT2G44300 (Bifunctional inhibitor/lipid-transfer protein/seed storage 2S albumin superfamily protein)
- EXPA1 (expansin A1)
- EXPA20 (expansin A20)
- AT3G01720 (peptidyl serine alpha-galactosyltransferase)
- AT2G47530 (Pollen Ole e 1 allergen and extensin family protein)
- AT5G05650 (fasciclin-like arabinogalactan protein 17 precursor)
- AT4G32120 (Galactosyltransferase family protein)
- EXPA2 (expansin A2)
- RRA2 (Nucleotide-diphospho-sugar transferase family protein)
- EXPA16 (expansin A16)
- EXPA4 (expansin A4)
- AT4G18670 (Leucine-rich repeat (LRR) family protein)
- FLA17 (FASCICLIN-like arabinogalactan protein 17 precursor)
- LRX2 (leucine-rich repeat/extensin 2)
- AT5G25550 (Leucine-rich repeat (LRR) family protein)
- EXPA12 (expansin 12)
- XYP1 (Bifunctional inhibitor/lipid-transfer protein/seed storage 2S albumin superfamily protein)
- AT1G49490 (Leucine-rich repeat (LRR) family protein)
- AT5G62620 (Galactosyltransferase family protein)
- EXPA6 (expansin A6)
- AGP4 (arabinogalactan protein 4)
- EXT6 (Proline-rich extensin-like family protein)
- AT3G06440 (Galactosyltransferase family protein)
- PRP3 (proline-rich protein 3)
- FLA5 (FASCICLIN-like arabinogalactan protein 5 precursor)
- AT4G33970 (Leucine-rich repeat (LRR) family protein)
- AT5G13500 (Hyp O-arabinosyltransferase-like protein)
- AGP25 (arabinogalactan protein 25)
- RRA1 (Nucleotide-diphospho-sugar transferase family protein)
- AT1G27120 (Galactosyltransferase family protein)
- AT1G03103 (Bifunctional inhibitor/lipid-transfer protein/seed storage 2S albumin superfamily protein)
- FLA21 (FASCICLIN-like arabinogalactan protein 21 precursor)
- AGP1 (arabinogalactan protein 1)
- AT3G45230 (hydroxyproline-rich glycoprotein family protein)
- RHS13 (root hair specific 13)
- AGP17 (arabinogalactan protein 17)
- AT4G08410 (Proline-rich extensin-like family protein)
- EXPA7 (expansin A7)
- EXT10 (Proline-rich extensin-like family protein)
- EXPA25 (expansin A25)
- EXPA9 (expansin A9)
- HRGP1 (hydroxyproline-rich glycoprotein)
- XYP2 (Bifunctional inhibitor/lipid-transfer protein/seed storage 2S albumin superfamily protein)
- AT3G22600 (Bifunctional inhibitor/lipid-transfer protein/seed storage 2S albumin superfamily protein)
- AT4G08400 (Proline-rich extensin-like family protein)

Cell wall organisation > cell wall hydroxycinnamic acids (5):
- ALDH2C4 (aldehyde dehydrogenase 2C4)
- UGT84A1 (UDP-Glycosyltransferase superfamily protein)
- UGT84A2 (UDP-Glycosyltransferase superfamily protein)
- UGT84A3 (UDP-Glycosyltransferase superfamily protein)
- UGT84A4 (UDP-Glycosyltransferase superfamily protein)

Cell wall organisation > lignin (41):
- AT1G24735 (S-adenosyl-L-methionine-dependent methyltransferases superfamily protein)
- AT1G44970 (Peroxidase superfamily protein)
- AT2G18140 (Peroxidase superfamily protein)
- AT2G18150 (Peroxidase superfamily protein)
- AT3G50990 (Peroxidase superfamily protein)
- AT3G62160 (HXXXD-type acyl-transferase family protein)
- AT4G26220 (S-adenosyl-L-methionine-dependent methyltransferases superfamily protein)
- AT4G36430 (Peroxidase superfamily protein)
- AT5G66390 (Peroxidase superfamily protein)
- ATCAD4 (GroES-like zinc-binding alcohol dehydrogenase family protein)
- ATR1 (P450 reductase 1)
- ATR2 (P450 reductase 2)
- BGLU45 (beta-glucosidase 45)
- BGLU46 (beta glucosidase 46)
- BGLU47 (beta-glucosidase 47)
- CAD5 (cinnamyl alcohol dehydrogenase 5)
- CCOAMT (caffeoyl-CoA 3-O-methyltransferase)
- CCoAOMT1 (S-adenosyl-L-methionine-dependent methyltransferases superfamily protein)
- CCR1
- CCR2
- CYP84A4 (Cytochrome P450 superfamily protein)
- CYP98A3 (cytochrome P450, family 98, subfamily A, polypeptide 3)
- CYP98A8 (cytochrome P450, family 98, subfamily A, polypeptide 8)
- CYP98A9 (cytochrome P450, family 98, subfamily A, polypeptide 9)
- FAH1
- HCT (hydroxycinnamoyl-CoA shikimate/quinate hydroxycinnamoyl transferase)
- IRX12 (Laccase/Diphenol oxidase family protein)
- LAC10 (laccase 10)
- LAC16 (laccase 16)
- LAC17 (laccase 17)
- LAC2 (laccase 2)
- LysoPL2 (lysophospholipase 2)
- MAPR2 (membrane-associated progesterone binding protein 2)
- MAPR3 (membrane-associated progesterone binding protein 3)
- MAPR4 (membrane-associated progesterone binding protein 4)
- MSBP1 (membrane steroid binding protein 1)
- OMT1 (O-methyltransferase 1)
- TSM1 (S-adenosyl-L-methionine-dependent methyltransferases superfamily protein)
- UGT72E1 (UDP-glucosyl transferase 72E1)
- UGT72E2 (UDP-Glycosyltransferase superfamily protein)
- UGT72E3 (UDP-Glycosyltransferase superfamily protein)

Cell wall organisation > callose (18):
GSL1, AT1G11820, GSL03, CALS1, AT2G01630, GSL8, GSL04, AT1G66250, GSL12, GSL09, GSL05, AT3G13560, CalS7, AT1G32860, BG_PPAP, CALS5, GSL10, GSL11

Cell wall organisation > sporopollenin (17):
- ABCG26 (ABC-2 type transporter family protein)
- ACOS5 (acyl-CoA synthetase 5)
- AT1G25460 (NAD(P)-binding Rossmann-fold superfamily protein)
- AT4G00040 (Chalcone and stilbene synthase family protein)
- AT5G58100 (uncharacterized protein)
- CYP703A2 (cytochrome P450, family 703, subfamily A, polypeptide 2)
- CYP704B1 (cytochrome P450, family 704, subfamily B, polypeptide 1)
- DEX1 (defective in exine formation protein (DEX1))
- DRL1
- LAP5 (Chalcone and stilbene synthase family protein)
- LAP6 (Chalcone and stilbene synthase family protein)
- MS1 (RING/FYVE/PHD zinc finger superfamily protein)
- MS2
- MYB80 (myb domain protein 103)
- NEF1 (no exine formation 1)
- NPU (ATP-dependent helicase/deoxyribonuclease subunit B)
- TKPR2 (NAD(P)-binding Rossmann-fold superfamily protein)

Cell wall organisation > cutin and suberin (78):
GPAT6, AT5G41900, CYP77A4, ABCG11, AT5G17720, SHN3, AT1G72110, AT5G17780, AT4G02340, FAR4, FACT, CYP86A2, CYP86B1, AT3G49190, LTL1, AT3G49210, AT3G49200, AT1G02190, AT5G12420, DCF, CYP86A8, CYP86A1, CER4, PEL3, AT2G26750,
WSD1, UNE9, CYP77A6, AT3G05600, AT2G33510, FAR5, SEH, CB5-C, AT5G18430, FAR8, FOP1, AT1G28070, ABCG12, AT4G28780, GPAT7, CB5-E, GPAT5, FAR7, CYP77B1, FAR1, SHN2, GPAT8, CYP86A7, AT4G15960, CER3,
AT5G33370, CYP96A15, HTH, CBR, AT5G22490, CER1, LTPG1, ABCG13, AT4G24140, ABCG15, AT2G43255, CB5-B, CB5-A, CB5-D, RWP1, AT5G08250, SHN1, AT5G16350, CYP86A4, CYP77A9, ABCG32, AT2G37700, GPAT4, AT2G38995, AT3G51000,
AT4G15955, AT5G53380, BDG1
